DTDP-L-rhamnose biosynthesis in Mariniflexile fucanivorans

Class: Carbohydrate biosynthesis. Proteins placed by automatic annotation (unreviewed entries).

Member: dTDP-4-dehydrorhamnose 3,5-epimerase (EC 5.1.3.13). Genes: EV196_103115 (A0A4R1RLQ4), EV196_101675 (A0A4R1RT65)
  dTDP-4-dehydro-6-deoxy-alpha-D-glucose = dTDP-4-dehydro-beta-L-rhamnose [RHEA:16969]
Member: dTDP-4-dehydrorhamnose reductase (EC 1.1.1.133). Genes: EV196_10672 (A0A4R1RFZ8), EV196_103114 (A0A4R1RKH8), EV196_101674 (A0A4R1RSE7)
  dTDP-beta-L-rhamnose + NADP(+) = dTDP-4-dehydro-beta-L-rhamnose + NADPH + H(+) [RHEA:21796]
